Fatty acid synthesis in Fusobacterium nucleatum subsp vincentii ATCC 49256 (part 1 of 2)
Subsystem of AGORA2 Fusobacterium nucleatum subsp vincentii ATCC 49256, a genome-scale metabolic model of Fusobacterium nucleatum subsp vincentii ATCC 49256, version 2.01. It holds 114 reactions and 11 genes.

1. 10-methyl-undecanoyl-ACPmalonyl-[acyl-carrier-protein] C-acyltransferase (decarboxylating) (3OAS10M11), EC 2.3.1.41
   10-methyl-undecanoyl-ACP + proton + Malonyl-[acyl-carrier protein] => 12-methyl-3-oxo-tridecanoyl-ACP + acyl carrier protein + Carbon dioxide  (cytosol)
   Genes: (Fusobacterium_nucleatum_subsp_vincentii_ATCC_49256.RAST.CDS.2122 or Fusobacterium_nucleatum_subsp_vincentii_ATCC_49256.RAST.CDS.1920) and Fusobacterium_nucleatum_subsp_vincentii_ATCC_49256.RAST.CDS.1923

2. 12-methyl-3-oxo-tridecanoyl-ACPNADP+ oxidoreductase (3OAR12M13), EC 1.1.1.100
   12-methyl-3-oxo-tridecanoyl-ACP + proton + Nicotinamide adenine dinucleotide phosphate - reduced <=> 12-methyl-3-hydroxy-tridecanoyl-ACP + Nicotinamide adenine dinucleotide phosphate  (cytosol)
   Genes: Fusobacterium_nucleatum_subsp_vincentii_ATCC_49256.RAST.CDS.237 or Fusobacterium_nucleatum_subsp_vincentii_ATCC_49256.RAST.CDS.722 or Fusobacterium_nucleatum_subsp_vincentii_ATCC_49256.RAST.CDS.723 or Fusobacterium_nucleatum_subsp_vincentii_ATCC_49256.RAST.CDS.1501

3. 12-methyl-tridecanoyl-ACPmalonyl-[acyl-carrier-protein] C-acyltransferase (decarboxylating) (3OAS12M13), EC 2.3.1.41
   12-methyl-tridecanoyl-ACP + proton + Malonyl-[acyl-carrier protein] => 14-methyl-3-oxo-pentadecanoyl-ACP + acyl carrier protein + Carbon dioxide  (cytosol)
   Genes: (Fusobacterium_nucleatum_subsp_vincentii_ATCC_49256.RAST.CDS.1920 or Fusobacterium_nucleatum_subsp_vincentii_ATCC_49256.RAST.CDS.2122) and Fusobacterium_nucleatum_subsp_vincentii_ATCC_49256.RAST.CDS.1923

4. 14-methyl-3-oxo-pentadecanoyl-ACPNADP+ oxidoreductase (3OAR14M15), EC 1.1.1.100
   14-methyl-3-oxo-pentadecanoyl-ACP + proton + Nicotinamide adenine dinucleotide phosphate - reduced <=> 14-methyl-3-hydroxy-pentadecanoyl-ACP + Nicotinamide adenine dinucleotide phosphate  (cytosol)
   Genes: Fusobacterium_nucleatum_subsp_vincentii_ATCC_49256.RAST.CDS.722 or Fusobacterium_nucleatum_subsp_vincentii_ATCC_49256.RAST.CDS.723 or Fusobacterium_nucleatum_subsp_vincentii_ATCC_49256.RAST.CDS.1501 or Fusobacterium_nucleatum_subsp_vincentii_ATCC_49256.RAST.CDS.237

5. 2-methylpropionyl-ACPmalonyl-[acyl-carrier-protein] C-acyltransferase (decarboxylating) (3OAS2M3), EC 2.3.1.41
   2-methylpropionyl-ACP,isobutyryl-ACP + proton + Malonyl-[acyl-carrier protein] => 4-methyl-3-oxo-pentanoyl-ACP + acyl carrier protein + Carbon dioxide  (cytosol)
   Genes: Fusobacterium_nucleatum_subsp_vincentii_ATCC_49256.RAST.CDS.1923 and (Fusobacterium_nucleatum_subsp_vincentii_ATCC_49256.RAST.CDS.2122 or Fusobacterium_nucleatum_subsp_vincentii_ATCC_49256.RAST.CDS.1920)

6. 4-methyl-3-oxo-pentanoyl-ACPNADP+ oxidoreductase (3OAR4M5), EC 1.1.1.100
   4-methyl-3-oxo-pentanoyl-ACP + proton + Nicotinamide adenine dinucleotide phosphate - reduced <=> 4-methyl-3-hydroxy-pentanoyl-ACP + Nicotinamide adenine dinucleotide phosphate  (cytosol)
   Genes: Fusobacterium_nucleatum_subsp_vincentii_ATCC_49256.RAST.CDS.237 or Fusobacterium_nucleatum_subsp_vincentii_ATCC_49256.RAST.CDS.723 or Fusobacterium_nucleatum_subsp_vincentii_ATCC_49256.RAST.CDS.722 or Fusobacterium_nucleatum_subsp_vincentii_ATCC_49256.RAST.CDS.1501

7. 3-methylbutanoyl-ACPmalonyl-[acyl-carrier-protein] C-acyltransferase (decarboxylating) (3OAS3M4), EC 2.3.1.41
   3-methylbutanoyl-ACP,isovaleryl-ACP + proton + Malonyl-[acyl-carrier protein] => 5-methyl-3-oxo-hexanoyl-ACP + acyl carrier protein + Carbon dioxide  (cytosol)
   Genes: (Fusobacterium_nucleatum_subsp_vincentii_ATCC_49256.RAST.CDS.2122 or Fusobacterium_nucleatum_subsp_vincentii_ATCC_49256.RAST.CDS.1920) and Fusobacterium_nucleatum_subsp_vincentii_ATCC_49256.RAST.CDS.1923

8. 5-methyl-3-oxo-hexanoyl-ACPNADP+ oxidoreductase (3OAR5M6), EC 1.1.1.100
   5-methyl-3-oxo-hexanoyl-ACP + proton + Nicotinamide adenine dinucleotide phosphate - reduced <=> 5-methyl-3-hydroxy-hexanoyl-ACP + Nicotinamide adenine dinucleotide phosphate  (cytosol)
   Genes: Fusobacterium_nucleatum_subsp_vincentii_ATCC_49256.RAST.CDS.1501 or Fusobacterium_nucleatum_subsp_vincentii_ATCC_49256.RAST.CDS.723 or Fusobacterium_nucleatum_subsp_vincentii_ATCC_49256.RAST.CDS.722 or Fusobacterium_nucleatum_subsp_vincentii_ATCC_49256.RAST.CDS.237

9. 5-methyl-3-hydroxy-hexanoyl-ACP hydro-lyase (3HAD5M6), EC 4.2.1.59
   5-methyl-3-hydroxy-hexanoyl-ACP => 5-methyl-trans-hex-2-enoyl-ACP + Water  (cytosol)

10. 5mthex2eACP[c][e]:nad[c]P+ oxidoreductase (A-specific) (EAR5M6), EC 1.3.1.10
   5-methyl-trans-hex-2-enoyl-ACP + proton + Nicotinamide adenine dinucleotide phosphate - reduced => 5-methyl-hexanoyl-ACP + Nicotinamide adenine dinucleotide phosphate  (cytosol)

11. 5-methyl-hexanoyl-ACPmalonyl-[acyl-carrier-protein] C-acyltransferase (decarboxylating) (3OAS5M6), EC 2.3.1.41
   5-methyl-hexanoyl-ACP + proton + Malonyl-[acyl-carrier protein] => 7-methyl-3-oxo-octanoyl-ACP + acyl carrier protein + Carbon dioxide  (cytosol)
   Genes: Fusobacterium_nucleatum_subsp_vincentii_ATCC_49256.RAST.CDS.1923 and (Fusobacterium_nucleatum_subsp_vincentii_ATCC_49256.RAST.CDS.2122 or Fusobacterium_nucleatum_subsp_vincentii_ATCC_49256.RAST.CDS.1920)

12. 7-methyl-3-oxo-octanoyl-ACPNADP+ oxidoreductase (3OAR7M8), EC 1.1.1.100
   7-methyl-3-oxo-octanoyl-ACP + proton + Nicotinamide adenine dinucleotide phosphate - reduced <=> 7-methyl-3-hydroxy-octanoyl-ACP + Nicotinamide adenine dinucleotide phosphate  (cytosol)
   Genes: Fusobacterium_nucleatum_subsp_vincentii_ATCC_49256.RAST.CDS.1501 or Fusobacterium_nucleatum_subsp_vincentii_ATCC_49256.RAST.CDS.722 or Fusobacterium_nucleatum_subsp_vincentii_ATCC_49256.RAST.CDS.723 or Fusobacterium_nucleatum_subsp_vincentii_ATCC_49256.RAST.CDS.237

13. 7-methyl-3-hydroxy-octanoyl-ACP hydro-lyase (3HAD7M8), EC 4.2.1.59
   7-methyl-3-hydroxy-octanoyl-ACP => 7-methyl-trans-oct-2-enoyl-ACP + Water  (cytosol)

14. 7mtoct2eACP[c][e]:nad[c]P+ oxidoreductase (A-specific) (EAR7M8), EC 1.3.1.10
   7-methyl-trans-oct-2-enoyl-ACP + proton + Nicotinamide adenine dinucleotide phosphate - reduced => 7-methyl-octanoyl-ACP + Nicotinamide adenine dinucleotide phosphate  (cytosol)

15. 7-methyl-octanoyl-ACPmalonyl-[acyl-carrier-protein] C-acyltransferase (decarboxylating) (3OAS7M8), EC 2.3.1.41
   7-methyl-octanoyl-ACP + proton + Malonyl-[acyl-carrier protein] => 9-methyl-3-oxo-decanoyl-ACP + acyl carrier protein + Carbon dioxide  (cytosol)
   Genes: Fusobacterium_nucleatum_subsp_vincentii_ATCC_49256.RAST.CDS.1923 and (Fusobacterium_nucleatum_subsp_vincentii_ATCC_49256.RAST.CDS.1920 or Fusobacterium_nucleatum_subsp_vincentii_ATCC_49256.RAST.CDS.2122)

16. 9-methyl-3-oxo-decanoyl-ACPNADP+ oxidoreductase (3OAR9M10), EC 1.1.1.100
   9-methyl-3-oxo-decanoyl-ACP + proton + Nicotinamide adenine dinucleotide phosphate - reduced <=> 9-methyl-3-hydroxy-decanoyl-ACP + Nicotinamide adenine dinucleotide phosphate  (cytosol)
   Genes: Fusobacterium_nucleatum_subsp_vincentii_ATCC_49256.RAST.CDS.722 or Fusobacterium_nucleatum_subsp_vincentii_ATCC_49256.RAST.CDS.723 or Fusobacterium_nucleatum_subsp_vincentii_ATCC_49256.RAST.CDS.1501 or Fusobacterium_nucleatum_subsp_vincentii_ATCC_49256.RAST.CDS.237

17. 9-methyl-3-hydroxy-decanoyl-ACP hydro-lyase (3HAD9M10), EC 4.2.1.59
   9-methyl-3-hydroxy-decanoyl-ACP => 9-methyl-trans-dec-2-enoyl-ACP + Water  (cytosol)

18. 9-methyl-trans-dec-2-enoyl-ACPNAD+ oxidoreductase (A-specific) (EAR9M10x), EC 1.3.1.9
   9-methyl-trans-dec-2-enoyl-ACP + proton + Nicotinamide adenine dinucleotide - reduced => 9-methyl-decanoyl-ACP + Nicotinamide adenine dinucleotide  (cytosol)

19. 9-methyl-decanoyl-ACPmalonyl-[acyl-carrier-protein] C-acyltransferase (decarboxylating) (3OAS9M10), EC 2.3.1.41
   9-methyl-decanoyl-ACP + proton + Malonyl-[acyl-carrier protein] => 11-methyl-3-oxo-dodecanoyl-ACP + acyl carrier protein + Carbon dioxide  (cytosol)
   Genes: (Fusobacterium_nucleatum_subsp_vincentii_ATCC_49256.RAST.CDS.1920 or Fusobacterium_nucleatum_subsp_vincentii_ATCC_49256.RAST.CDS.2122) and Fusobacterium_nucleatum_subsp_vincentii_ATCC_49256.RAST.CDS.1923

20. 11-methyl-3-oxo-dodecanoyl-ACPNADP+ oxidoreductase (3OAR11M12), EC 1.1.1.100
   11-methyl-3-oxo-dodecanoyl-ACP + proton + Nicotinamide adenine dinucleotide phosphate - reduced <=> 11-methyl-3-hydroxy-dodecanoyl-ACP + Nicotinamide adenine dinucleotide phosphate  (cytosol)
   Genes: Fusobacterium_nucleatum_subsp_vincentii_ATCC_49256.RAST.CDS.722 or Fusobacterium_nucleatum_subsp_vincentii_ATCC_49256.RAST.CDS.723 or Fusobacterium_nucleatum_subsp_vincentii_ATCC_49256.RAST.CDS.1501 or Fusobacterium_nucleatum_subsp_vincentii_ATCC_49256.RAST.CDS.237

21. 11-methyl-3-hydroxy-dodecanoyl-ACP hydro-lyase (3HAD11M12), EC 4.2.1.59
   11-methyl-3-hydroxy-dodecanoyl-ACP => 11-methyl-trans-dodec-2-enoyl-ACP + Water  (cytosol)

22. 11-methyl-trans-dodec-2-enoyl-ACPNAD+ oxidoreductase (A-specific) (EAR11M12x), EC 1.3.1.9
   11-methyl-trans-dodec-2-enoyl-ACP + proton + Nicotinamide adenine dinucleotide - reduced => 11-methyl-dodecanoyl-ACP + Nicotinamide adenine dinucleotide  (cytosol)

23. 11-methyl-dodecanoyl-ACPmalonyl-[acyl-carrier-protein] C-acyltransferase (decarboxylating) (3OAS11M12), EC 2.3.1.41
   11-methyl-dodecanoyl-ACP + proton + Malonyl-[acyl-carrier protein] => 13-methyl-3-oxo-tetra-decanoyl-ACP + acyl carrier protein + Carbon dioxide  (cytosol)
   Genes: Fusobacterium_nucleatum_subsp_vincentii_ATCC_49256.RAST.CDS.1923 and (Fusobacterium_nucleatum_subsp_vincentii_ATCC_49256.RAST.CDS.1920 or Fusobacterium_nucleatum_subsp_vincentii_ATCC_49256.RAST.CDS.2122)

24. 13-methyl-3-oxo-tetra-decanoyl-ACPNADP+ oxidoreductase (3OAR13M14), EC 1.1.1.100
   13-methyl-3-oxo-tetra-decanoyl-ACP + proton + Nicotinamide adenine dinucleotide phosphate - reduced <=> 13-methyl-3-hydroxy-tetra-decanoyl-ACP + Nicotinamide adenine dinucleotide phosphate  (cytosol)
   Genes: Fusobacterium_nucleatum_subsp_vincentii_ATCC_49256.RAST.CDS.1501 or Fusobacterium_nucleatum_subsp_vincentii_ATCC_49256.RAST.CDS.723 or Fusobacterium_nucleatum_subsp_vincentii_ATCC_49256.RAST.CDS.722 or Fusobacterium_nucleatum_subsp_vincentii_ATCC_49256.RAST.CDS.237

25. 13-methyl-3-hydroxy-tetra-decanoyl-ACP hydro-lyase (3HAD13M14), EC 4.2.1.59
   13-methyl-3-hydroxy-tetra-decanoyl-ACP => 13-methyl-trans-tetra-dec-2-enoyl-ACP + Water  (cytosol)

26. 13-methyl-trans-tetra-dec-2-enoyl-ACPNAD+ oxidoreductase (A-specific) (EAR13M14x), EC 1.3.1.9
   13-methyl-trans-tetra-dec-2-enoyl-ACP + proton + Nicotinamide adenine dinucleotide - reduced => 13-methyl-tetra-decanoyl-ACP + Nicotinamide adenine dinucleotide  (cytosol)

27. 13-methyl-tetra-decanoyl-ACPmalonyl-[acyl-carrier-protein] C-acyltransferase (decarboxylating) (3OAS13M14), EC 2.3.1.41
   13-methyl-tetra-decanoyl-ACP + proton + Malonyl-[acyl-carrier protein] => 15-methyl-3-oxo-hexa-decanoyl-ACP + acyl carrier protein + Carbon dioxide  (cytosol)
   Genes: Fusobacterium_nucleatum_subsp_vincentii_ATCC_49256.RAST.CDS.1923 and (Fusobacterium_nucleatum_subsp_vincentii_ATCC_49256.RAST.CDS.1920 or Fusobacterium_nucleatum_subsp_vincentii_ATCC_49256.RAST.CDS.2122)

28. 15-methyl-3-oxo-hexa-decanoyl-ACPNADP+ oxidoreductase (3OAR15M16), EC 1.1.1.100
   15-methyl-3-oxo-hexa-decanoyl-ACP + proton + Nicotinamide adenine dinucleotide phosphate - reduced <=> 15-methyl-3-hydroxy-hexa-decanoyl-ACP + Nicotinamide adenine dinucleotide phosphate  (cytosol)
   Genes: Fusobacterium_nucleatum_subsp_vincentii_ATCC_49256.RAST.CDS.237 or Fusobacterium_nucleatum_subsp_vincentii_ATCC_49256.RAST.CDS.1501 or Fusobacterium_nucleatum_subsp_vincentii_ATCC_49256.RAST.CDS.723 or Fusobacterium_nucleatum_subsp_vincentii_ATCC_49256.RAST.CDS.722

29. 15-methyl-3-hydroxy-hexa-decanoyl-ACP hydro-lyase (3HAD15M16), EC 4.2.1.59
   15-methyl-3-hydroxy-hexa-decanoyl-ACP => 15-methyl-trans-hexa-dec-2-enoyl-ACP + Water  (cytosol)

30. 15mtpalm2eACP[c][e]:nad[c]P+ oxidoreductase (A-specific) (EAR15M16), EC 1.3.1.10
   15-methyl-trans-hexa-dec-2-enoyl-ACP + proton + Nicotinamide adenine dinucleotide phosphate - reduced => 15-methyl-hexa-decanoyl-ACP + Nicotinamide adenine dinucleotide phosphate  (cytosol)

31. 4-methyl-3-oxo-hexanoyl-ACPmalonyl-[acyl-carrier-protein] C-acyltransferase (decarboxylating) (3OAS4M3O6), EC 2.3.1.41
   2-methylbutanoyl-ACP,2-methylbutyryl-ACP + proton + Malonyl-[acyl-carrier protein] => 4-methyl-3-oxo-hexanoyl-ACP + acyl carrier protein + Carbon dioxide  (cytosol)
   Genes: Fusobacterium_nucleatum_subsp_vincentii_ATCC_49256.RAST.CDS.1923 and (Fusobacterium_nucleatum_subsp_vincentii_ATCC_49256.RAST.CDS.2122 or Fusobacterium_nucleatum_subsp_vincentii_ATCC_49256.RAST.CDS.1920)

32. 4-methyl-3-oxo-hexanoyl-ACPNADP+ oxidoreductase (3OAR4M6), EC 1.1.1.100
   4-methyl-3-oxo-hexanoyl-ACP + proton + Nicotinamide adenine dinucleotide phosphate - reduced <=> 4-methyl-3-hydroxy-hexanoyl-ACP + Nicotinamide adenine dinucleotide phosphate  (cytosol)
   Genes: Fusobacterium_nucleatum_subsp_vincentii_ATCC_49256.RAST.CDS.237 or Fusobacterium_nucleatum_subsp_vincentii_ATCC_49256.RAST.CDS.1501 or Fusobacterium_nucleatum_subsp_vincentii_ATCC_49256.RAST.CDS.723 or Fusobacterium_nucleatum_subsp_vincentii_ATCC_49256.RAST.CDS.722

33. 4-methyl-3-hydroxy-hexanoyl-ACP hydro-lyase (3HAD4M6), EC 4.2.1.59
   4-methyl-3-hydroxy-hexanoyl-ACP => 4-methyl-trans-hex-2-enoyl-ACP + Water  (cytosol)

34. 4mthex2eACP[c][e]:nad[c]P+ oxidoreductase (A-specific) (EAR4M6), EC 1.3.1.10
   4-methyl-trans-hex-2-enoyl-ACP + proton + Nicotinamide adenine dinucleotide phosphate - reduced => 4-methyl-hexanoyl-ACP + Nicotinamide adenine dinucleotide phosphate  (cytosol)

35. 4-methyl-hexanoyl-ACPmalonyl-[acyl-carrier-protein] C-acyltransferase (decarboxylating) (3OAS4M6), EC 2.3.1.41
   4-methyl-hexanoyl-ACP + proton + Malonyl-[acyl-carrier protein] => 6-methyl-3-oxo-octanoyl-ACP + acyl carrier protein + Carbon dioxide  (cytosol)
   Genes: Fusobacterium_nucleatum_subsp_vincentii_ATCC_49256.RAST.CDS.1923 and (Fusobacterium_nucleatum_subsp_vincentii_ATCC_49256.RAST.CDS.1920 or Fusobacterium_nucleatum_subsp_vincentii_ATCC_49256.RAST.CDS.2122)

36. 6-methyl-3-oxo-octanoyl-ACPNADP+ oxidoreductase (3OAR6M8), EC 1.1.1.100
   6-methyl-3-oxo-octanoyl-ACP + proton + Nicotinamide adenine dinucleotide phosphate - reduced <=> 6-methyl-3-hydroxy-octanoyl-ACP + Nicotinamide adenine dinucleotide phosphate  (cytosol)
   Genes: Fusobacterium_nucleatum_subsp_vincentii_ATCC_49256.RAST.CDS.237 or Fusobacterium_nucleatum_subsp_vincentii_ATCC_49256.RAST.CDS.723 or Fusobacterium_nucleatum_subsp_vincentii_ATCC_49256.RAST.CDS.722 or Fusobacterium_nucleatum_subsp_vincentii_ATCC_49256.RAST.CDS.1501

37. 6-methyl-3-hydroxy-octanoyl-ACP hydro-lyase (3HAD6M8), EC 4.2.1.59
   6-methyl-3-hydroxy-octanoyl-ACP => 6-methyl-trans-oct-2-enoyl-ACP + Water  (cytosol)

38. 6mtoct2eACP[c][e]:nad[c]P+ oxidoreductase (A-specific) (EAR6M8), EC 1.3.1.10
   6-methyl-trans-oct-2-enoyl-ACP + proton + Nicotinamide adenine dinucleotide phosphate - reduced => 6-methyl-octanoyl-ACP + Nicotinamide adenine dinucleotide phosphate  (cytosol)

39. 6-methyl-octanoyl-ACPmalonyl-[acyl-carrier-protein] C-acyltransferase (decarboxylating) (3OAS6M8), EC 2.3.1.41
   6-methyl-octanoyl-ACP + proton + Malonyl-[acyl-carrier protein] => 8-methyl-3-oxo-decanoyl-ACP + acyl carrier protein + Carbon dioxide  (cytosol)
   Genes: Fusobacterium_nucleatum_subsp_vincentii_ATCC_49256.RAST.CDS.1923 and (Fusobacterium_nucleatum_subsp_vincentii_ATCC_49256.RAST.CDS.2122 or Fusobacterium_nucleatum_subsp_vincentii_ATCC_49256.RAST.CDS.1920)

40. 8-methyl-3-oxo-decanoyl-ACPNADP+ oxidoreductase (3OAR8M10), EC 1.1.1.100
   8-methyl-3-oxo-decanoyl-ACP + proton + Nicotinamide adenine dinucleotide phosphate - reduced <=> 8-methyl-3-hydroxy-decanoyl-ACP + Nicotinamide adenine dinucleotide phosphate  (cytosol)
   Genes: Fusobacterium_nucleatum_subsp_vincentii_ATCC_49256.RAST.CDS.723 or Fusobacterium_nucleatum_subsp_vincentii_ATCC_49256.RAST.CDS.722 or Fusobacterium_nucleatum_subsp_vincentii_ATCC_49256.RAST.CDS.1501 or Fusobacterium_nucleatum_subsp_vincentii_ATCC_49256.RAST.CDS.237

41. 8-methyl-3-hydroxy-decanoyl-ACP hydro-lyase (3HAD8M10), EC 4.2.1.59
   8-methyl-3-hydroxy-decanoyl-ACP => 8-methyl-trans-dec-2-enoyl-ACP + Water  (cytosol)

42. 8-methyl-trans-dec-2-enoyl-ACPNAD+ oxidoreductase (A-specific) (EAR8M10x), EC 1.3.1.9
   8-methyl-trans-dec-2-enoyl-ACP + proton + Nicotinamide adenine dinucleotide - reduced => 8-methyl-decanoyl-ACP + Nicotinamide adenine dinucleotide  (cytosol)

43. 8-methyl-decanoyl-ACPmalonyl-[acyl-carrier-protein] C-acyltransferase (decarboxylating) (3OAS8M10), EC 2.3.1.41
   8-methyl-decanoyl-ACP + proton + Malonyl-[acyl-carrier protein] => 10-methyl-3-oxo-dodecanoyl-ACP + acyl carrier protein + Carbon dioxide  (cytosol)
   Genes: (Fusobacterium_nucleatum_subsp_vincentii_ATCC_49256.RAST.CDS.2122 or Fusobacterium_nucleatum_subsp_vincentii_ATCC_49256.RAST.CDS.1920) and Fusobacterium_nucleatum_subsp_vincentii_ATCC_49256.RAST.CDS.1923

44. 10-methyl-3-oxo-dodecanoyl-ACPNADP+ oxidoreductase (3OAR10M12), EC 1.1.1.100
   10-methyl-3-oxo-dodecanoyl-ACP + proton + Nicotinamide adenine dinucleotide phosphate - reduced <=> 10-methyl-3-hydroxy-dodecanoyl-ACP + Nicotinamide adenine dinucleotide phosphate  (cytosol)
   Genes: Fusobacterium_nucleatum_subsp_vincentii_ATCC_49256.RAST.CDS.1501 or Fusobacterium_nucleatum_subsp_vincentii_ATCC_49256.RAST.CDS.722 or Fusobacterium_nucleatum_subsp_vincentii_ATCC_49256.RAST.CDS.723 or Fusobacterium_nucleatum_subsp_vincentii_ATCC_49256.RAST.CDS.237

45. 10-methyl-3-hydroxy-dodecanoyl-ACP hydro-lyase (3HAD10M12), EC 4.2.1.59
   10-methyl-3-hydroxy-dodecanoyl-ACP => 10-methyl-trans-dodec-2-enoyl-ACP + Water  (cytosol)

46. 10mtddec2eACP[c][e]:nad[c]P+ oxidoreductase (A-specific) (EAR10M12), EC 1.3.1.10
   10-methyl-trans-dodec-2-enoyl-ACP + proton + Nicotinamide adenine dinucleotide phosphate - reduced => 10-methyl-dodecanoyl-ACP + Nicotinamide adenine dinucleotide phosphate  (cytosol)

47. 10-methyl-dodecanoyl-ACPmalonyl-[acyl-carrier-protein] C-acyltransferase (decarboxylating) (3OAS10M12), EC 2.3.1.41
   10-methyl-dodecanoyl-ACP + proton + Malonyl-[acyl-carrier protein] => 12-methyl-3-oxo-tetra-decanoyl-ACP + acyl carrier protein + Carbon dioxide  (cytosol)
   Genes: (Fusobacterium_nucleatum_subsp_vincentii_ATCC_49256.RAST.CDS.1920 or Fusobacterium_nucleatum_subsp_vincentii_ATCC_49256.RAST.CDS.2122) and Fusobacterium_nucleatum_subsp_vincentii_ATCC_49256.RAST.CDS.1923

48. 12-methyl-3-oxo-tetra-decanoyl-ACPNADP+ oxidoreductase (3OAR12M14), EC 1.1.1.100
   12-methyl-3-oxo-tetra-decanoyl-ACP + proton + Nicotinamide adenine dinucleotide phosphate - reduced <=> 12-methyl-3-hydroxy-tetra-decanoyl-ACP + Nicotinamide adenine dinucleotide phosphate  (cytosol)
   Genes: Fusobacterium_nucleatum_subsp_vincentii_ATCC_49256.RAST.CDS.722 or Fusobacterium_nucleatum_subsp_vincentii_ATCC_49256.RAST.CDS.723 or Fusobacterium_nucleatum_subsp_vincentii_ATCC_49256.RAST.CDS.1501 or Fusobacterium_nucleatum_subsp_vincentii_ATCC_49256.RAST.CDS.237

49. 12-methyl-3-hydroxy-tetra-decanoyl-ACP hydro-lyase (3HAD12M14), EC 4.2.1.59
   12-methyl-3-hydroxy-tetra-decanoyl-ACP => 12-methyl-trans-tetra-dec-2-enoyl-ACP + Water  (cytosol)

50. 12-methyl-trans-tetra-dec-2-enoyl-ACPNAD+ oxidoreductase (A-specific) (EAR12M14x), EC 1.3.1.9
   12-methyl-trans-tetra-dec-2-enoyl-ACP + proton + Nicotinamide adenine dinucleotide - reduced => 12-methyl-tetra-decanoyl-ACP + Nicotinamide adenine dinucleotide  (cytosol)

51. 12-methyl-tetra-decanoyl-ACPmalonyl-[acyl-carrier-protein] C-acyltransferase (decarboxylating) (3OAS12M14), EC 2.3.1.41
   12-methyl-tetra-decanoyl-ACP + proton + Malonyl-[acyl-carrier protein] => 14-methyl-3-oxo-hexa-decanoyl-ACP + acyl carrier protein + Carbon dioxide  (cytosol)
   Genes: (Fusobacterium_nucleatum_subsp_vincentii_ATCC_49256.RAST.CDS.1920 or Fusobacterium_nucleatum_subsp_vincentii_ATCC_49256.RAST.CDS.2122) and Fusobacterium_nucleatum_subsp_vincentii_ATCC_49256.RAST.CDS.1923

52. 14-methyl-3-oxo-hexa-decanoyl-ACPNADP+ oxidoreductase (3OAR14M16), EC 1.1.1.100
   14-methyl-3-oxo-hexa-decanoyl-ACP + proton + Nicotinamide adenine dinucleotide phosphate - reduced <=> 14-methyl-3-hydroxy-hexa-decanoyl-ACP + Nicotinamide adenine dinucleotide phosphate  (cytosol)
   Genes: Fusobacterium_nucleatum_subsp_vincentii_ATCC_49256.RAST.CDS.237 or Fusobacterium_nucleatum_subsp_vincentii_ATCC_49256.RAST.CDS.722 or Fusobacterium_nucleatum_subsp_vincentii_ATCC_49256.RAST.CDS.723 or Fusobacterium_nucleatum_subsp_vincentii_ATCC_49256.RAST.CDS.1501

53. 14-methyl-3-hydroxy-hexa-decanoyl-ACP hydro-lyase (3HAD14M16), EC 4.2.1.59
   14-methyl-3-hydroxy-hexa-decanoyl-ACP => 14-methyl-trans-hexa-dec-2-enoyl-ACP + Water  (cytosol)

54. 14mtpalm2eACP[c][e]:nad[c]P+ oxidoreductase (A-specific) (EAR14M16), EC 1.3.1.10
   14-methyl-trans-hexa-dec-2-enoyl-ACP + proton + Nicotinamide adenine dinucleotide phosphate - reduced => 14-methyl-hexa-decanoyl-ACP + Nicotinamide adenine dinucleotide phosphate  (cytosol)

55. 4-methyl-pentanoyl-ACPmalonyl-[acyl-carrier-protein] C-acyltransferase (decarboxylating) (3OAS4M5), EC 2.3.1.41
   4-methyl-pentanoyl-ACP + proton + Malonyl-[acyl-carrier protein] => 6-methyl-3-oxo-heptanoyl-ACP + acyl carrier protein + Carbon dioxide  (cytosol)
   Genes: (Fusobacterium_nucleatum_subsp_vincentii_ATCC_49256.RAST.CDS.2122 or Fusobacterium_nucleatum_subsp_vincentii_ATCC_49256.RAST.CDS.1920) and Fusobacterium_nucleatum_subsp_vincentii_ATCC_49256.RAST.CDS.1923